L-serine biosynthesis in Thermoflavimicrobium dichotomicum

Class: Amino-acid biosynthesis. Proteins placed by automatic annotation (unreviewed entries).

Sub-pathway: L-serine from 3-phospho-D-glycerate
Step 1 of 3: phosphoglycerate dehydrogenase (EC 1.1.1.95); 2-oxoglutarate reductase (EC 1.1.1.399). Genes: SAMN05421852_1396 (A0A1I3VC62)
  (2R)-3-phosphoglycerate + NAD(+) = 3-phosphooxypyruvate + NADH + H(+) [RHEA:12641]
  (R)-2-hydroxyglutarate + NAD(+) = 2-oxoglutarate + NADH + H(+) [RHEA:49612]
